One subsystem of 2584944.3 (emmamglass/ProbioticsAndWomensHealth), a genome-scale metabolic model of Sutterella faecalis: 4 reactions and 3 genes.
The model file names no subsystems; reactions are grouped by the subsystem or pathway that their identifiers have in BiGG, VMH, KEGG or MetaCyc, so a group may be only a fragment of its pathway.
Gene identifiers with a prefix, such as ttm:Tthe_0864, appear to be sequence matches in KEGG and can belong to other species.

1. 3,4-Dihydroxyphenylglycolaldehyde Reductase, EC 1.1.1.1
   3,4-Dihydroxymandelaldehyde + NADH + H+ ⇌ 3,4-Dihydroxyphenylethyleneglycol + NAD  (cytosol)
   Genes: ttm:Tthe_0864

2. rxn02883, EC 4.2.1.-
   2-Oxohept-3-enedioate + H2O ⇌ 2,4-Dihydroxyhept-2-enedioate  (cytosol)
   Genes: sutk:FG381_05155

3. 2,4-dihydroxyhept-2-enedioate hydro-lyase, EC 4.2.1.-
   2-Hydroxyhepta-2,4-dienedioate + H2O ⇌ 2,4-Dihydroxyhept-2-enedioate  (cytosol)
   Genes: sutk:FG381_05155

4. 3-Fumarylpyruvate Fumarylhydrolase, EC 3.7.1.-, 3.7.1.20, 3.7.1.5
   3-Fumarylpyruvate + H2O → Pyruvate + H+ + Fumarate  (cytosol)
   Genes: sutk:FG381_10570

Genes: ttm:Tthe_0864, sutk:FG381_05155, sutk:FG381_10570

Subsystem: Tyrosine metabolism